Organism: Ceratophyllum demersum
Source: MapMan bin assignment (PLAZA 5.0)

Genes assigned to this bin (1):
- CDE07G0298

MapMan bin: Cell cycle organisation > cytokinesis > preprophase microtubule organization > microtubule orientation-stabilizing factor (SABRE)
Identifier: 13.4.1.5
Parent bin: Cell cycle organisation > cytokinesis > preprophase microtubule organization
